Pathway: Other glycan degradation - Nocardia iowensis
KEGG pathway nie00511
Organism: Nocardia iowensis (Prokaryotes > Bacteria > Actinomycetota > Nocardia)
Projected from a reference pathway through KEGG orthologs, so not all of it need apply to this organism.
Class: Metabolism > Glycan biosynthesis and metabolism

[Genes]
  KV110_13800: beta-N-acetylhexosaminidase [K12373; EC 3.2.1.52]
  KV110_25145: beta-N-acetylhexosaminidase [K12373; EC 3.2.1.52]
  KV110_23320: alpha-mannosidase [K01191; EC 3.2.1.24]
